Organism: Panicum hallii
Source: MapMan bin assignment (PLAZA 5.0)

Genes assigned to this bin (3):
- Pahal.1G062000
- Pahal.6G217100
- Pahal.5G148000

MapMan bin: Amino acid metabolism > biosynthesis > shikimate family > phenylalanine and tyrosine > chorismate mutase
Identifier: 4.1.5.2.1
Parent bin: Amino acid metabolism > biosynthesis > shikimate family > phenylalanine and tyrosine
